Pag.A06G001708.1.v3.1
Organism: Populus alba x Populus glandulosa

Ligands in cell-cell communication lists:
Pag.A19G001380.1.v3.1: listed by PlantPhoneDB; from orthologs
Pag.B19G001517.1.v3.1: listed by PlantPhoneDB; from orthologs